Organism: Solimonas terrae. Proteins placed by automatic annotation (unreviewed entries).

Sub-pathway: heme O from protoheme
Step 1 of 1: heme o synthase (EC 2.5.1.141). Genes: cyoE (G7Y85_09900, A0A6M2BRW9)
  heme b + (2E,6E)-farnesyl diphosphate + H2O = Fe(II)-heme o + diphosphate [RHEA:28070]

Pathway: heme O biosynthesis (porphyrin-containing compound metabolism) in Solimonas terrae.
